Chorismate biosynthesis in Pseudooceanicola atlanticus

Class: Metabolic intermediate biosynthesis. Proteins placed by automatic annotation (unreviewed entries).

Sub-pathway: chorismate from D-erythrose 4-phosphate and phosphoenolpyruvate
Step 2 of 7: 3-dehydroquinate synthase (EC 4.2.3.4). Genes: aroB (ATO9_15495, A0A0A0EC22)
  7-phospho-2-dehydro-3-deoxy-D-arabino-heptonate = 3-dehydroquinate + phosphate [RHEA:21968]
Step 3 of 7: 3-dehydroquinate dehydratase (EC 4.2.1.10). Genes: aroQ (ATO9_22580, A0A0A0EBM6), aroQ (ATO9_01725, A0A0A0EJC2)
  3-dehydroquinate = 3-dehydroshikimate + H2O [RHEA:21096]
Step 4 of 7: shikimate dehydrogenase (NADP(+)) (EC 1.1.1.25). Genes: ATO9_22605 (A0A0A0EBN0), aroE (ATO9_19875, A0A0A0ECZ3)
  shikimate + NADP(+) = 3-dehydroshikimate + NADPH + H(+) [RHEA:17737]
Step 5 of 7: shikimate kinase (EC 2.7.1.71). Genes: aroK (ATO9_15490, A0A0A0ED29)
  shikimate + ATP = 3-phosphoshikimate + ADP + H(+) [RHEA:13121]
Step 6 of 7: 3-phosphoshikimate 1-carboxyvinyltransferase (EC 2.5.1.19). Genes: aroA (ATO9_03130, A0A0A0EHQ6)
  3-phosphoshikimate + phosphoenolpyruvate = 5-O-(1-carboxyvinyl)-3-phosphoshikimate + phosphate [RHEA:21256]
Step 7 of 7: chorismate synthase (EC 4.2.3.5). Genes: aroC (ATO9_01580, A0A0A0EIR6)
  5-O-(1-carboxyvinyl)-3-phosphoshikimate = chorismate + phosphate [RHEA:21020]
